Gut microbiome atlas model msp_0293: Nitrogen metabolism
Organism: unclassified Bacteroides (metagenomic species pangenome msp_0293)
5 reactions.
The model file names no subsystems; reactions are grouped by the subsystem or pathway that their identifiers have in BiGG, VMH, KEGG or MetaCyc, so a group may be only a fragment of its pathway.

1. Carbonic acid hydro-lyase (rxn00102), EC 4.2.1.1
   H+ + H2CO3 ⇌ H2O + CO2  (cytosol)

2. Ammonia:(acceptor) oxidoreductase (rxn00109), EC 1.7.1.10, 1.7.99.1
   NADH + 2 H+ + Hydroxylamine → H2O + NAD + NH3  (cytosol)

3. Nitrile aminohydrolase (rxn00388), EC 3.5.5.1, 3.5.5.2, 3.5.5.5, 3.5.5.7
   2 H2O + R-CN ⇌ NH3 + Carboxylic acid  (cytosol)

4. ATP:carbamate phosphotransferase (rxn01016), EC 2.7.2.2
   ADP + Carbamoylphosphate → ATP + H+ + Carbamate  (cytosol)

5. ethylnitronate:oxygen 2-oxidoreductase (nitrite-forming) (rxn14250), EC 1.13.12.16
   O2 + FMNH2 + Ethylnitronate → H2O + FMN + Acetaldehyde + Nitrite  (cytosol)